Path2Models BMID000000140938: Purine metabolism
Organism: Paramecium tetraurelia strain d4-2
55 reactions and 94 genes.
The model assigns no subsystems; reactions are grouped by the KEGG pathway of their KEGG reaction, so a group may be only a fragment of its pathway. Arrows are two-way because the pipeline did not curate directions.

1. ATP:pyruvate 2-O-phosphotransferase, EC 2.7.1.40
   pyruvate + ATP <-> H(+) + ADP + phosphoenolpyruvate  (intracellular)
   Genes: GSPATT00004618001 or GSPATT00008328001 or GSPATT00013088001 or GSPATT00001168001 or GSPATT00002781001 or GSPATT00002851001 or GSPATT00004758001 or GSPATT00014906001
   KEGG R00200

2. GTP:pyruvate 2-O-phosphotransferase, EC 2.7.1.40
   H(+) + pyruvate + GTP <-> H(+) + GDP(2-) + phosphoenolpyruvate  (intracellular)
   Genes: GSPATT00004618001 or GSPATT00008328001 or GSPATT00013088001 or GSPATT00001168001 or GSPATT00002781001 or GSPATT00002851001 or GSPATT00004758001 or GSPATT00014906001
   KEGG R00430

3. 2'-Deoxyguanosine 5'-diphosphate:oxidized-thioredoxin 2'-oxidoreductase, EC 1.17.4.1
   thioredoxin + GDP(2-) <-> thioredoxin disulfide + H2O + dGDP  (intracellular)
   Genes: GSPATT00006871001 or GSPATT00020567001 or GSPATT00027296001
   KEGG R02019

4. ATP:dGMP phosphotransferase, EC 2.7.4.12, 2.7.4.8
   dGDP + ADP <-> ATP + dGMP(2-)  (intracellular)
   Genes: GSPATT00009496001
   KEGG R02090

5. ATP:deoxyguanosine 5'-phosphotransferase, EC 2.7.1.113, 2.7.1.74
   H(+) + dGMP(2-) + ADP <-> ATP + 2'-deoxyguanosine  (intracellular)
   Genes: GSPATT00030104001
   KEGG R01967

6. 2'-Deoxyguanosine 5'-monophosphate phosphohydrolase, EC 3.1.3.2, 3.1.3.31, 3.1.3.5, 3.1.3.6, 3.6.1.11
   H2O + dGMP(2-) <-> 2'-deoxyguanosine + phosphate  (intracellular)
   Genes: GSPATT00030104001
   KEGG R01968

7. 2'-Deoxyguanosine 5'-triphosphate diphosphohydrolase, EC 3.5.4.25, 3.6.1.-, 3.6.1.19, 3.6.1.23, 3.6.1.55, 3.6.1.56
   H2O + dGTP(3-) <-> H(+) + diphosphate(3-) + dGMP(2-)  (intracellular)
   Genes: GSPATT00005189001
   KEGG R01855

8. ATP:polynucleotide adenylyltransferase, EC 2.7.7.19, 2.7.7.48, 2.7.7.6
   ATP + A 3'-phosphopolynucleotide <-> diphosphate(3-) + A 3'-phosphopolynucleotide  (intracellular)
   Genes: GSPATT00000979001 or GSPATT00002070001 or GSPATT00005250001 or GSPATT00005586001 or GSPATT00008289001 or GSPATT00008881001 or GSPATT00009497001 or GSPATT00010750001 or GSPATT00012019001 or GSPATT00012757001 or GSPATT00013252001 or GSPATT00014010001 or GSPATT00016206001 or GSPATT00017176001 or GSPATT00017474001 or GSPATT00020004001 or GSPATT00022238001 or GSPATT00022596001 or GSPATT00022694001 or GSPATT00023266001 or GSPATT00024018001 or GSPATT00026553001 or GSPATT00029654001 or GSPATT00029882001 or GSPATT00030191001 or GSPATT00033344001 or GSPATT00033515001 or GSPATT00034096001 or GSPATT00037933001 or GSPATT00038858001
   KEGG R00435

9. GTP:RNA guanylyltransferase (DNA-directed), EC 2.7.7.48, 2.7.7.6
   A 3'-phosphopolynucleotide + GTP <-> diphosphate(3-) + A 3'-phosphopolynucleotide  (intracellular)
   Genes: GSPATT00000979001 or GSPATT00002070001 or GSPATT00005250001 or GSPATT00005586001 or GSPATT00008289001 or GSPATT00008881001 or GSPATT00009497001 or GSPATT00010750001 or GSPATT00012019001 or GSPATT00012757001 or GSPATT00013252001 or GSPATT00014010001 or GSPATT00016206001 or GSPATT00017176001 or GSPATT00017474001 or GSPATT00020004001 or GSPATT00022238001 or GSPATT00022596001 or GSPATT00022694001 or GSPATT00023266001 or GSPATT00024018001 or GSPATT00026553001 or GSPATT00029654001 or GSPATT00029882001 or GSPATT00030191001 or GSPATT00033344001 or GSPATT00033515001 or GSPATT00034096001 or GSPATT00037933001 or GSPATT00038858001
   KEGG R00441

10. Deoxyadenosine 5'-triphosphate:DNA deoxynucleotidyltransferase (DNA-directed), EC 2.7.7.7
   diphosphate(3-) + DNA <-> dATP + DNA  (intracellular)
   Genes: GSPATT00006247001 or GSPATT00010188001 or GSPATT00010208001 or GSPATT00011433001 or GSPATT00014027001 or GSPATT00015122001 or GSPATT00022689001 or GSPATT00026639001 or GSPATT00029648001 or GSPATT00033538001 or GSPATT00033819001 or GSPATT00034409001 or GSPATT00028328001
   KEGG R00375

11. ATP:dADP phosphotransferase, EC 2.7.4.6
   ATP + dADP <-> dATP + ADP  (intracellular)
   Genes: GSPATT00001168001 or GSPATT00002781001 or GSPATT00002851001 or GSPATT00004758001 or GSPATT00014906001 or GSPATT00004618001 or GSPATT00008328001 or GSPATT00013088001
   KEGG R01137

12. dATP:pyruvate 2-O-phosphotransferase, EC 2.7.1.40
   pyruvate + dATP <-> H(+) + dADP + phosphoenolpyruvate  (intracellular)
   Genes: GSPATT00004618001 or GSPATT00008328001 or GSPATT00013088001 or GSPATT00001168001 or GSPATT00002781001 or GSPATT00002851001 or GSPATT00004758001 or GSPATT00014906001
   KEGG R01138

13. 2'-Deoxyadenosine 5'-diphosphate:oxidized-thioredoxin 2'-oxidoreductase, EC 1.17.4.1
   thioredoxin + ADP <-> thioredoxin disulfide + H2O + dADP  (intracellular)
   Genes: GSPATT00006871001 or GSPATT00020567001 or GSPATT00027296001
   KEGG R02017

14. ATP:dAMP phosphotransferase, EC 2.7.4.11, 2.7.4.3
   dADP + ADP <-> ATP + dAMP  (intracellular)
   Genes: GSPATT00000267001 or GSPATT00003587001 or GSPATT00010261001 or GSPATT00022341001 or GSPATT00023382001 or GSPATT00024296001 or GSPATT00032193001 or GSPATT00034773001 or GSPATT00038139001 or PTMB.248c [PTMB_248c]
   KEGG R01547

15. dGTP:pyruvate 2-O-phosphotransferase, EC 2.7.1.40
   pyruvate + dGTP(3-) <-> H(+) + dGDP + phosphoenolpyruvate  (intracellular)
   Genes: GSPATT00004618001 or GSPATT00008328001 or GSPATT00013088001 or GSPATT00001168001 or GSPATT00002781001 or GSPATT00002851001 or GSPATT00004758001 or GSPATT00014906001
   KEGG R01858

16. ATP:dGDP phosphotransferase, EC 2.7.4.6
   H(+) + ATP + dGDP <-> dGTP(3-) + ADP  (intracellular)
   Genes: GSPATT00001168001 or GSPATT00002781001 or GSPATT00002851001 or GSPATT00004758001 or GSPATT00014906001 or GSPATT00004618001 or GSPATT00008328001 or GSPATT00013088001
   KEGG R01857

17. Deoxyguanosine 5'-triphosphate:DNA deoxynucleotidyltransferase (DNA-directed), EC 2.7.7.7
   diphosphate(3-) + DNA <-> dGTP(3-) + DNA  (intracellular)
   Genes: GSPATT00006247001 or GSPATT00010188001 or GSPATT00010208001 or GSPATT00011433001 or GSPATT00014027001 or GSPATT00015122001 or GSPATT00022689001 or GSPATT00026639001 or GSPATT00029648001 or GSPATT00033538001 or GSPATT00033819001 or GSPATT00034409001 or GSPATT00028328001
   KEGG R00376

18. AMP:diphosphate phospho-D-ribosyltransferase, EC 2.4.2.7, 2.4.2.8
   adenine + 5-phosphoribosyl diphosphate <-> diphosphate(3-) + AMP  (intracellular)
   Genes: GSPATT00010792001
   KEGG R00190

19. Inosine 5'-triphosphate pyrophosphohydrolase, EC 3.6.1.-, 3.6.1.19, 3.6.1.8
   H2O + ITP(3-) <-> H(+) + diphosphate(3-) + IMP(2-)  (intracellular)
   Genes: GSPATT00005189001
   KEGG R00720

20. IMP:L-aspartate ligase (GDP-forming), EC 6.3.4.4
   H(+) + IMP(2-) + L-aspartate(1-) + GTP <-> 2 H(+) + GDP(2-) + N(6)-(1,2-dicarboxylatoethyl)-AMP(4-) + phosphate  (intracellular)
   Genes: GSPATT00004603001
   KEGG R01135

21. N6-(1,2-dicarboxyethyl)AMP AMP-lyase (fumarate-forming), EC 4.3.2.2
   AMP + fumarate(2-) <-> N(6)-(1,2-dicarboxylatoethyl)-AMP(4-)  (intracellular)
   Genes: GSPATT00014038001 or GSPATT00027974001
   KEGG R01083

22. GDP phosphohydrolase, EC 3.6.1.42, 3.6.1.5, 3.6.1.6
   H2O + GDP(2-) <-> H(+) + GMP(3-) + phosphate  (intracellular)
   Genes: GSPATT00035597001 or GSPATT00037111001
   KEGG R00328

23. ATP:GMP phosphotransferase, EC 2.7.4.8
   H(+) + GMP(3-) + ATP <-> GDP(2-) + ADP  (intracellular)
   Genes: GSPATT00009496001
   KEGG R00332

24. GTP phosphohydrolase, EC 3.6.1.15, 3.6.1.3, 3.6.1.5, 3.6.5.-, 3.6.5.1, 3.6.5.2, 3.6.5.3, 3.6.5.4, 3.6.5.5, 3.6.5.6, 3.6.5.n1
   H(+) + H2O + GTP <-> H(+) + GDP(2-) + phosphate  (intracellular)
   Genes: GSPATT00035597001 or GSPATT00037111001
   KEGG R00335

25. ATP:GDP phosphotransferase, EC 2.7.4.6, 2.7.4.8
   H(+) + GTP + ADP <-> ATP + GDP(2-)  (intracellular)
   Genes: GSPATT00001168001 or GSPATT00002781001 or GSPATT00002851001 or GSPATT00004758001 or GSPATT00014906001 or GSPATT00004618001 or GSPATT00008328001 or GSPATT00013088001
   KEGG R00330

26. Guanosine 3',5'-cyclic phosphate 5'-nucleotidohydrolase, EC 3.1.4.17, 3.1.4.35
   H2O + 3',5'-cyclic GMP(1-) <-> H(+) + GMP(3-)  (intracellular)
   Genes: GSPATT00007186001 or GSPATT00011621001 or GSPATT00025458001 or GSPATT00026572001 or GSPATT00032825001
   KEGG R01234

27. GTP diphosphohydrolase (diphosphate-forming), EC 3.5.4.25, 3.6.1.19, 3.6.1.55, 3.6.1.8, 3.6.1.9
   H2O + GTP <-> H(+) + diphosphate(3-) + GMP(3-)  (intracellular)
   Genes: GSPATT00005189001
   KEGG R00426

28. GMP:diphosphate 5-phospho-alpha-D-ribosyltransferase, EC 2.4.2.22, 2.4.2.7, 2.4.2.8
   guanine + 5-phosphoribosyl diphosphate <-> diphosphate(3-) + GMP(3-)  (intracellular)
   Genes: GSPATT00010792001
   KEGG R01229

29. XTP pyrophosphohydrolase, EC 3.6.1.-, 3.6.1.19
   H(+) + diphosphate(3-) + 5'-xanthylate(2-) <-> XTP(3-) + H2O  (intracellular)
   Genes: GSPATT00005189001
   KEGG R02720

30. 2'-Deoxyinosine-5'-triphosphate pyrophosphohydrolase, EC 3.6.1.-, 3.6.1.19
   dITP + H2O <-> H(+) + diphosphate(3-) + dIMP  (intracellular)
   Genes: GSPATT00005189001
   KEGG R03531

31. 1-(5'-Phosphoribosyl)-5-amino-4-imidazolecarboxamide:pyrophosphate phosphoribosyltransferase, EC 2.4.2.7
   5-phosphoribosyl diphosphate + 5-amino-4-imidazolecarboxyamide <-> diphosphate(3-) + 5-amino-1-(5-phospho-D-ribosyl)imidazole-4-carboxamide(2-)  (intracellular)
   Genes: GSPATT00010792001
   KEGG R04378

32. 1-(5'-Phosphoribosyl)-5-amino-4-(N-succinocarboxamide)-imidazole AMP-lyase, EC 4.3.2.2
   (2S)-2-[5-amino-1-(5-O-phosphonato-beta-D-ribosyl)imidazole-4-carboxamido]succinate <-> 5-amino-1-(5-phospho-D-ribosyl)imidazole-4-carboxamide(2-) + fumarate(2-)  (intracellular)
   Genes: GSPATT00014038001 or GSPATT00027974001
   KEGG R04559

33. AMP aminohydrolase, EC 3.5.4.17, 3.5.4.6
   H(+) + AMP + H2O <-> IMP(2-) + NH4(+)  (intracellular)
   Genes: GSPATT00022079001
   KEGG R00181

34. IDP phosphohydrolase, EC 3.1.3.2, 3.1.3.31, 3.6.1.15, 3.6.1.42, 3.6.1.5, 3.6.1.6, 3.6.1.9, 3.6.4.9
   H2O + IDP <-> H(+) + IMP(2-) + phosphate  (intracellular)
   Genes: GSPATT00035597001 or GSPATT00037111001
   KEGG R00961

35. IMP:NAD+ oxidoreductase, EC 1.1.1.205
   H(+) + NADH(2-) + 5'-xanthylate(2-) <-> IMP(2-) + H2O + NAD(+)  (intracellular)
   Genes: GSPATT00009689001
   KEGG R01130

36. Deoxyadenosine aminohydrolase, EC 3.5.4.17, 3.5.4.4
   H(+) + H2O + 2'-deoxyadenosine <-> NH4(+) + 2'-deoxyinosine  (intracellular)
   Genes: GSPATT00004773001
   KEGG R02556

37. Adenosine aminohydrolase, EC 3.5.4.4
   H(+) + H2O + adenosine <-> NH4(+) + inosine  (intracellular)
   Genes: GSPATT00004773001
   KEGG R01560

38. ATP:D-ribose-5-phosphate diphosphotransferase, EC 2.7.6.1
   H(+) + AMP + 5-phosphoribosyl diphosphate <-> ATP + D-ribose 5-phosphate  (intracellular)
   Genes: GSPATT00011366001
   KEGG R01049

39. D-Ribose 1,5-phosphomutase, EC 5.4.2.2, 5.4.2.7
   alpha-D-ribose 1-phosphate(2-) <-> D-ribose 5-phosphate  (intracellular)
   Genes: GSPATT00000627001 or GSPATT00032405001
   KEGG R01057

40. ADP-ribose ribophosphohydrolase, EC 3.6.1.-, 3.6.1.13, 3.6.1.21, 3.6.1.53
   H2O + ADP-D-ribose <-> 2 H(+) + AMP + D-ribose 5-phosphate  (intracellular)
   Genes: GSPATT00018197001 or GSPATT00029079001
   KEGG R01054

41. adenosine 3',5'-phosphate 5'-nucleotidohydrolase, EC 3.1.4.17, 3.1.4.53
   H2O + 3',5'-cyclic AMP(1-) <-> H(+) + AMP  (intracellular)
   Genes: GSPATT00007186001 or GSPATT00011621001 or GSPATT00025458001 or GSPATT00032825001
   KEGG R00191

42. ATP phosphohydrolase, EC 3.6.3.6
   H2O + ATP <-> H(+) + ADP + phosphate  (intracellular)
   Genes: GSPATT00035597001 or GSPATT00037111001
   KEGG R00086

43. ATP:ADP phosphatransferase, EC 2.4.2.12, 2.7.4.6, 3.6.4.10
   ATP + ADP <-> ATP + ADP  (intracellular)
   Genes: GSPATT00001168001 or GSPATT00002781001 or GSPATT00002851001 or GSPATT00004758001 or GSPATT00014906001 or GSPATT00004618001 or GSPATT00008328001 or GSPATT00013088001
   KEGG R00124

44. ADP phosphohydrolase, EC 3.1.3.1, 3.1.3.10, 3.1.3.2, 3.1.3.26, 3.1.3.31, 3.1.3.49, 3.1.3.8, 3.1.4.1, 3.1.4.16, 3.1.4.37, 3.6.1.1, 3.6.1.15, 3.6.1.18, 3.6.1.22, 3.6.1.42, 3.6.1.5, 3.6.1.53, 3.6.1.6, 3.6.1.9, 3.6.3.32, 3.6.4.2, 3.6.4.9
   H2O + ADP <-> H(+) + AMP + phosphate  (intracellular)
   Genes: GSPATT00035597001 or GSPATT00037111001
   KEGG R00122

45. ATP:AMP phosphotransferase, EC 2.7.4.3
   AMP + ATP <-> 2 ADP  (intracellular)
   Genes: GSPATT00000267001 or GSPATT00003587001 or GSPATT00010261001 or GSPATT00022341001 or GSPATT00023382001 or GSPATT00024296001 or GSPATT00032193001 or GSPATT00034773001 or GSPATT00038139001 or PTMB.248c [PTMB_248c]
   KEGG R00127

46. ATP:adenosine 5'-phosphotransferase, EC 2.7.1.20, 2.7.1.74
   H(+) + AMP + ADP <-> adenosine + ATP  (intracellular)
   Genes: GSPATT00023892001 or GSPATT00034523001
   KEGG R00185

47. Adenosine 5'-monophosphate phosphohydrolase, EC 3.1.3.1, 3.1.3.2, 3.1.3.31, 3.1.3.5, 3.1.3.6, 3.6.1.11, 3.6.1.5, 3.6.1.9
   adenosine + phosphate <-> AMP + H2O  (intracellular)
   Genes: GSPATT00023892001 or GSPATT00034523001
   KEGG R00183

48. guanosine 3'-diphosphate 5'-triphosphate 5'-phosphohydrolase, EC 3.6.1.11, 3.6.1.40
   2 H(+) + guanosine 3',5'-bis(diphosphate) + phosphate <-> H(+) + guanosine 3'-diphosphate 5'-triphosphate + H2O  (intracellular)
   Genes: GSPATT00035518001
   KEGG R03409

49. ATP:dIDP phosphotransferase, EC 2.7.4.6
   dIDP + ATP <-> dITP + ADP  (intracellular)
   Genes: GSPATT00001168001 or GSPATT00002781001 or GSPATT00002851001 or GSPATT00004758001 or GSPATT00014906001
   KEGG R03530

50. ADP:ATP adenylyltransferase, EC 2.7.7.53
   H(+) + ATP + ADP <-> P(1),P(4)-bis(5'-adenosyl) tetraphosphate(4-) + phosphate  (intracellular)
   Genes: GSPATT00030073001 or GSPATT00031344001
   KEGG R00126

51. APS:ATP adenylyltransferase, EC 2.7.7.53
   P(1),P(4)-bis(5'-adenosyl) tetraphosphate(4-) + sulfate <-> adenosine 5'-phosphosulfate + ATP  (intracellular)
   Genes: GSPATT00030073001 or GSPATT00031344001
   KEGG R01618

52. ATP:adenylylsulfate 3'-phosphotransferase, EC 2.7.1.25
   H(+) + 3'-phosphoadenosine-5'-phosphosulfate + ADP <-> adenosine 5'-phosphosulfate + ATP  (intracellular)
   Genes: GSPATT00032260001 or GSPATT00034839001
   KEGG R00509

53. P1,P3-bis(5'-adenosyl)-triphosphate adenylohydrolase, EC 3.6.1.29
   H2O + P(1),P(3)-bis(5'-adenosyl) triphosphate(4-) <-> 2 H(+) + AMP + ADP  (intracellular)
   Genes: GSPATT00020685001
   KEGG R00187

54. ATP:IDP phosphotransferase, EC 2.7.4.6
   H(+) + ATP + IDP <-> ITP(3-) + ADP  (intracellular)
   Genes: GSPATT00001168001 or GSPATT00002781001 or GSPATT00002851001 or GSPATT00004758001 or GSPATT00014906001
   KEGG R00722

55. ITP phosphohydrolase, EC 3.1.3.2, 3.6.1.15, 3.6.1.28, 3.6.1.3, 3.6.1.5, 3.6.1.6, 3.6.1.9, 3.6.4.1, 3.6.4.13, 3.6.4.2, 3.6.4.8, 3.6.4.9, 3.6.5.3, 3.6.5.6
   H2O + ITP(3-) <-> H(+) + phosphate + IDP  (intracellular)
   Genes: GSPATT00035597001 or GSPATT00037111001
   KEGG R00719